# Glycosaminoglycan biosynthesis - keratan sulfate - Opisthocomus hoazin (hoatzin)
KEGG pathway oha00533
Organism: Opisthocomus hoazin (hoatzin) (Eukaryotes > Animals > Birds > other Neoaves)
Derived from the reference map by orthology, which does not show that the pathway is active here.
Class: Metabolism > Glycan biosynthesis and metabolism

[Genes]
* FUT8 (104328076): alpha-(1,6)-fucosyltransferase isoform X1 [K00717; EC 2.4.1.68]
* B4GALT1 (104338458): beta-1,4-galactosyltransferase 1 [K07966; EC 2.4.1.22, 2.4.1.90, 2.4.1.38, 2.4.1.-]
* B4GALT2 (104338853): beta-1,4-galactosyltransferase 2 [K07967; EC 2.4.1.22, 2.4.1.90, 2.4.1.38, 2.4.1.-]
* B4GALT3 (104328250): beta-1,4-galactosyltransferase 3 [K07968; EC 2.4.1.90, 2.4.1.38, 2.4.1.-]
* B3GNT2 (104329664): UDP-GlcNAc:betaGal beta-1,3-N-acetylglucosaminyltransferase 2 [K00741; EC 2.4.1.149]
* 104339221: carbohydrate sulfotransferase 6-like [K09671; EC 2.8.2.-]
* B4GALT4 (104328249): beta-1,4-galactosyltransferase 4 [K07969; EC 2.4.1.90, 2.4.1.275, 2.4.1.-]
* B3GNT7 (104326438): UDP-GlcNAc:betaGal beta-1,3-N-acetylglucosaminyltransferase 7 [K09664; EC 2.4.1.-]
* CHST1 (104328101): carbohydrate sulfotransferase 1 [K01022; EC 2.8.2.21]
* ST3GAL3 (104338856): CMP-N-acetylneuraminate-beta-1,4-galactoside alpha-2,3-sialyltransferase [K00781; EC 2.4.3.6]
* CHST4 (104339223): carbohydrate sulfotransferase 4 [K04746; EC 2.8.2.-]
* ST3GAL1 (104333514): CMP-N-acetylneuraminate-beta-galactosamide- alpha-2,3-sialyltransferase 1 [K00780; EC 2.4.3.2, 2.4.3.4]
